Organism: Methyloradius palustris. Proteins placed by automatic annotation (unreviewed entries).

Member: aconitate hydratase (EC 4.2.1.3); 2-methylisocitrate dehydratase (EC 4.2.1.99). Genes: ZMTM_09190 (A0A8D5G2U9)
  citrate = D-threo-isocitrate [RHEA:10336]
  (2S,3R)-3-hydroxybutane-1,2,3-tricarboxylate = 2-methyl-cis-aconitate + H2O [RHEA:17941]

Pathway: propanoate degradation (organic acid metabolism) in Methyloradius palustris.
